Organism: Bos taurus

Ligands in cell-cell communication lists:
IL7 (Interleukin-7): listed by ConnectomeDB2025; inferred from the human pair; PMID 11858939, 7522165
TSLP: listed by ConnectomeDB2025; inferred from the human pair; PMID 11418668

Receptor: IL7R